Organism: Arabidopsis thaliana
Source: PlantRegMap

Targets from ChIP-seq or literature (6):
AG, AGL20, CAL, FD, FT, SEP3

Regulon: SVP targets
Transcription factor gene: AT2G22540
